MapMan bin: RNA processing > mRNA silencing > miRNA pathway > RNA-induced silencing complex (RISC) assembly and export > assembly factor (TRN1)
Species: Beta vulgaris subsp. vulgaris
Database: MapMan bin assignment (MapMan store resource 534)
Identifier: 16.5.2.2.3
Parent bin: RNA processing > mRNA silencing > miRNA pathway > RNA-induced silencing complex (RISC) assembly and export

Genes assigned to this bin (1):
- bv8_195290_rsmg
